Organism: Arabidopsis thaliana
Source: MapMan bin assignment (MapMan store resource 532)

Precursor Z (2):
CNX2 CNX3

Molybdopterin (3):
AT2G43760, CNX5, CNX7

Ion insertion (1):
B73

Modification (1):
ABA3

MapMan bin: Coenzyme metabolism > molybdenum cofactor biosynthesis
Identifier: 7.1
Parent bin: Coenzyme metabolism
Child terms with annotated genes: Coenzyme metabolism > molybdenum cofactor biosynthesis > precursor Z biosynthesis (2); Coenzyme metabolism > molybdenum cofactor biosynthesis > molybdopterin biosynthesis (3); Coenzyme metabolism > molybdenum cofactor biosynthesis > molybdenum ion insertion (1); Coenzyme metabolism > molybdenum cofactor biosynthesis > modification (1)
